AMP biosynthesis via salvage pathway in Candidatus Formimonas warabiya

Class: Purine metabolism. Proteins placed by automatic annotation (unreviewed entries).

Sub-pathway: AMP from ADP
Step 1 of 1: adenylate kinase (EC 2.7.4.3). Genes: adk (DCMF_22410, A0A3G1KXG8)
  AMP + ATP = 2 ADP [RHEA:12973]
